Organism: Chara braunii

Inferred computationally, by protein orthology, from the curated rice pathway; names of forms and residue numbers follow that pathway's proteins.

Steps (the source gives no order; links and order are inferred where one step's product is used by another):

Step 1. Expression of PhyB under long day photoperiod
Outputs: CBR_g52258
Compartment: nucleoplasm
Activated by: Long day Photoperiod
Leads to: step 2

Step 2. Expression of Hd1 under long day photoperiod
Outputs: CBR_g57652
Compartment: nucleoplasm
Inhibitors (-): CBR_g52258 | HDR1:OSK4 | CBR_g23784 | Hd1:Ghd7
Where:
  HDR1:OSK4 = complex of Ghost homologue of HDR1, CBR_g19224
  Hd1:Ghd7 = complex of Ghost homologue of Ghd7, CBR_g57652

Members (4): CBR_g19224, CBR_g23784, CBR_g52258, CBR_g57652

Name of the pathway: Long day regulated expression of florigens
Plant Reactome R-CBA-8934036; GO: inflorescence development (GO:0010229)

Part of: Inflorescence development